MapMan bin: RNA processing > RNA modification > tRNA methylation > TRM7-TRM732/TRM734 tRNA cytidine/guanosine-methyltransferase complex
Species: Glycine max
Database: MapMan bin assignment (PLAZA 5.0)
Identifier: 16.5.7.2
Parent bin: RNA processing > RNA modification > tRNA methylation
Child terms with annotated genes: RNA processing > RNA modification > tRNA methylation > TRM7-TRM732/TRM734 tRNA cytidine/guanosine-methyltransferase complex > component TRM7 (2); RNA processing > RNA modification > tRNA methylation > TRM7-TRM732/TRM734 tRNA cytidine/guanosine-methyltransferase complex > component TRM732 (1); RNA processing > RNA modification > tRNA methylation > TRM7-TRM732/TRM734 tRNA cytidine/guanosine-methyltransferase complex > component TRM734 (1)

RNA processing > RNA modification > tRNA methylation > TRM7-TRM732/TRM734 tRNA cytidine/guanosine-methyltransferase complex > component TRM7 (2):
- LOC100807592 (putative tRNA (cytidine(32)/guanosine(34)-2'-O)-methyltransferase)
- LOC100809923 (putative tRNA (cytidine(32)/guanosine(34)-2'-O)-methyltransferase)

RNA processing > RNA modification > tRNA methylation > TRM7-TRM732/TRM734 tRNA cytidine/guanosine-methyltransferase complex > component TRM732 (1):
- LOC100776536 (thyroid adenoma-associated protein homolog)

RNA processing > RNA modification > tRNA methylation > TRM7-TRM732/TRM734 tRNA cytidine/guanosine-methyltransferase complex > component TRM734 (1):
LOC100780968
